Organism: Streptomyces thermolilacinus SPC6. Proteins placed by automatic annotation (unreviewed entries).

Sub-pathway: nicotinate D-ribonucleotide from nicotinate
Step 1 of 1: nicotinate phosphoribosyltransferase (EC 6.3.4.21). Genes: J116_017990 (A0A1D3DUS6)
  5-phospho-alpha-D-ribose 1-diphosphate + nicotinate + ATP + H2O = nicotinate beta-D-ribonucleotide + ADP + phosphate + diphosphate [RHEA:36163]

Sub-pathway: quinolinate from L-kynurenine
Step 2 of 3: kynureninase (EC 3.7.1.3). Genes: kynU (J116_015085, A0A1D3DTG9)
  L-kynurenine + H2O = anthranilate + L-alanine + H(+) [RHEA:16813]
  3-hydroxy-L-kynurenine + H2O = 3-hydroxyanthranilate + L-alanine + H(+) [RHEA:25143]

Sub-pathway: quinolinate from iminoaspartate
Step 1 of 1: quinolinate synthase (EC 2.5.1.72). Genes: nadA (J116_021055, A0A1D3DW83)
  iminosuccinate + dihydroxyacetone phosphate = quinolinate + phosphate + 2 H2O + H(+) [RHEA:25888]

Sub-pathway: nicotinate D-ribonucleotide from quinolinate
Step 1 of 1: nicotinate-nucleotide diphosphorylase (carboxylating) (EC 2.4.2.19). Genes: J116_011625 (A0A1D3DRU5)
  nicotinate beta-D-ribonucleotide + CO2 + diphosphate = quinolinate + 5-phospho-alpha-D-ribose 1-diphosphate + 2 H(+) [RHEA:12733]

Sub-pathway: deamido-NAD(+) from nicotinate D-ribonucleotide
Step 1 of 1: nicotinate-nucleotide adenylyltransferase (EC 2.7.7.18). Genes: nadD (J116_019525, A0A1D3DVH9)
  nicotinate beta-D-ribonucleotide + ATP + H(+) = deamido-NAD(+) + diphosphate [RHEA:22860]

Sub-pathway: NAD(+) from deamido-NAD(+) (L-Gln route)
Step 1 of 1: NAD(+) synthase (glutamine-hydrolyzing) (EC 6.3.5.1). Genes: nadE (J116_020650, A0A1D3DW03)
  deamido-NAD(+) + L-glutamine + ATP + H2O = L-glutamate + AMP + diphosphate + NAD(+) + H(+) [RHEA:24384]

Sub-pathway: NAD(+) from deamido-NAD(+) (ammonia route)
Step 1 of 1: NAD(+) synthase (EC 6.3.1.5). Genes: nadE (J116_001005, A0A1D3DLS9)
  deamido-NAD(+) + NH4(+) + ATP = AMP + diphosphate + NAD(+) + H(+) [RHEA:21188]

Pathway: NAD(+) biosynthesis (cofactor biosynthesis) in Streptomyces thermolilacinus SPC6.
